EMBL GEMs Saccharomonospora saliphila YIM 90502: Threonine and Lysine Metabolism
Organism: Saccharomonospora saliphila YIM 90502
12 reactions and 16 genes.
The model file names no subsystems; reactions are grouped by the subsystem or pathway that their identifiers have in BiGG, VMH, KEGG or MetaCyc, so a group may be only a fragment of its pathway.

reaction | equation | compartment | EC | gene rule | PMID
ASPK: Aspartate kinase | L-Aspartate + ATP <-> 4-Phospho-L-aspartate + ADP | cytosol | 2.7.2.4 | WP_019813844.1 or WP_019814469.1 | -
ASAD: Aspartate-semialdehyde dehydrogenase | L-Aspartate 4-semialdehyde + NADP+ + Phosphate <-> 4-Phospho-L-aspartate + H+ + NADPH | cytosol | 1.2.1.11 | WP_019813842.1 | -
ATHRDHr: L-allo-threonine dehydrogenase | L-Allo-threonine + NADP+ <-> L-2-Amino-3-oxobutanoate + H+ + NADPH | cytosol | 1.1.1.381 | WP_028661981.1 | -
HSDy: Homoserine dehydrogenase (NADPH) | L-Homoserine + NADP+ <-> L-Aspartate 4-semialdehyde + H+ + NADPH | cytosol | 1.1.1.3 | WP_019814086.1 | -
DHDPS: Dihydrodipicolinate synthase | L-Aspartate 4-semialdehyde + Pyruvate -> 2,3-Dihydrodipicolinate + H+ + 2 H2O | cytosol | - | WP_019815440.1 | -
HSK: Homoserine kinase | ATP + L-Homoserine -> ADP + H+ + O-Phospho-L-homoserine | cytosol | 2.7.1.39 | WP_028661554.1 | -
THRS: Threonine synthase | H2O + O-Phospho-L-homoserine -> Phosphate + L-Threonine | cytosol | 4.2.3.1 | WP_019814083.1 or WP_019819284.1 | -
SDPDS: Succinyl-diaminopimelate desuccinylase | H2O + N-Succinyl-LL-2,6-diaminoheptanedioate -> LL-2,6-Diaminoheptanedioate + Succinate | cytosol | 3.5.1.18 | WP_028661885.1 | -
DAPE: Diaminopimelate epimerase | LL-2,6-Diaminoheptanedioate <-> Meso-2,6-Diaminoheptanedioate | cytosol | 5.1.1.7 | WP_019816634.1 | -
DAPDC: Diaminopimelate decarboxylase | Meso-2,6-Diaminoheptanedioate + H+ -> CO2 + L-Lysine | cytosol | 4.1.1.20 | WP_028661555.1 | -
SDPTA: Succinyldiaminopimelate transaminase | 2-Oxoglutarate + N-Succinyl-LL-2,6-diaminoheptanedioate <-> L-Glutamate + N-Succinyl-2-L-amino-6-oxoheptanedioate | cytosol | 2.6.1.17 | WP_019815071.1 or WP_019816625.1 | -
THDPS: Tetrahydrodipicolinate succinylase | H2O + Succinyl-CoA + 2,3,4,5-Tetrahydrodipicolinate -> CoA + N-Succinyl-2-L-amino-6-oxoheptanedioate | cytosol | 2.3.1.117 | WP_019819756.1 or WP_048876821.1 | -